A KEGG organism pathway
Organism: Oryzomicrobium terrae (Prokaryotes > Bacteria > Betaproteobacteria > Oryzomicrobium)
Derived from the reference map by orthology, which does not show that the pathway is active here.
Only part of this genome's gene assignments is listed here.

Reaction sequence 1:
1) L-Serine => O-Acetyl-L-serine. L-Serine + Acetyl-CoA <=> O-Acetyl-L-serine + CoA (R00586, EC 2.3.1.30). Catalysed by serine O-acetyltransferase: cysE (OTERR_13980), cysE (OTERR_15790), cysE (OTERR_19080).
2) O-Acetyl-L-serine + Hydrogen sulfide => L-Cysteine. O-Acetyl-L-serine + Hydrogen sulfide <=> L-Cysteine + Acetate (R00897, EC 2.5.1.47). Catalysed by cysteine synthase: cysK (OTERR_24560).

Reaction sequence 2 (genes listed for only part of it):
1) Sulfate <=> Adenylyl sulfate. ATP + Sulfate <=> Diphosphate + Adenylyl sulfate (R00529, EC 2.7.7.4). Catalysed by sulfate adenylyltransferase subunit 1: cysN (OTERR_18580); sulfate adenylyltransferase subunit 2: cysD (OTERR_18570).
2) Adenylyl sulfate => 3'-Phosphoadenylyl sulfate. Reaction R00509.
3) 3'-Phosphoadenylyl sulfate => Sulfite. Thioredoxin + 3'-Phosphoadenylyl sulfate <=> Thioredoxin disulfide + Sulfite + Adenosine 3',5'-bisphosphate (R02021, EC 1.8.4.8). Catalysed by phosphoadenosine phosphosulfate reductase: cysH (OTERR_18560).
4) Sulfite <=> Hydrogen sulfide. Hydrogen sulfide + 3 NADP+ + 3 H2O <=> Sulfite + 3 NADPH + 3 H+ (R00858, EC 1.8.1.2). Catalysed by sulfite reductase (NADPH) flavoprotein alpha-component: cysJ (OTERR_15330); sulfite reductase (NADPH) hemoprotein beta-component: cysI (OTERR_18540).

Further reactions:
- 3-(Methylthio)propanoyl-CoA => 3-(Methylthio)acryloyl-CoA. 3-(Methylthio)propanoyl-CoA + Acceptor <=> 3-(Methylthio)acryloyl-CoA + Reduced acceptor (R11130, EC 1.3.99.41). Catalysed by 3-(methylsulfanyl)propanoyl-CoA dehydrogenase: dmdC (OTERR_18270).
- Thiosulfate => Tetrathionate. 2 Thiosulfate + 2 Ferricytochrome c <=> Tetrathionate + 2 Ferrocytochrome c (R00029, EC 1.8.2.2). Catalysed by thiosulfate dehydrogenase: tsdA (OTERR_17710).
- Thiosulfate => Sulfate. Thiosulfate + 5 H2O + 8 Ferricytochrome c <=> 2 Sulfate + 8 Ferrocytochrome c + 10 H+ (R10151). Catalysed by L-cysteine S-thiosulfotransferase: soxA (OTERR_06940); L-cysteine S-thiosulfotransferase: soxX (OTERR_06950); S-sulfosulfanyl-L-cysteine sulfohydrolase: soxB (OTERR_06960); sulfane dehydrogenase subunit SoxC: sorA (OTERR_06900); sulfur-oxidizing protein SoxY: soxY (OTERR_06920); sulfur-oxidizing protein SoxZ: soxZ (OTERR_06930).
- Hydrogen sulfide => Sulfur. Hydrogen sulfide + 2 Ferricytochrome c <=> Sulfur + 2 Ferrocytochrome c + 2 H+ (R09499, EC 1.8.2.3). Catalysed by sulfide dehydrogenase [flavocytochrome c] flavoprotein chain: soxF (OTERR_06870); cytochrome subunit of sulfide dehydrogenase: soxE (OTERR_06880).
- O-Succinyl-L-homoserine + Hydrogen sulfide => Succinate + L-Homocysteine. O-Succinyl-L-homoserine + Hydrogen sulfide <=> L-Homocysteine + Succinate (R01288, EC 2.5.1.-). Catalysed by O-succinylhomoserine sulfhydrylase: metZ (OTERR_10440).
- Thiosulfate => Sulfite. Thiosulfate + Cyanide ion <=> Sulfite + Thiocyanate (R01931, EC 2.8.1.1). Catalysed by thiosulfate/3-mercaptopyruvate sulfurtransferase: sseA (OTERR_04290), tst (OTERR_07990).
- Tetrathionate => Thiosulfate. Tetrathionate + 2 e- <=> 2 Thiosulfate (R10150). Catalysed by tetrathionate reductase subunit A: ttrA (OTERR_06120); tetrathionate reductase subunit B: padC (OTERR_06100); tetrathionate reductase subunit C: ttrC (OTERR_06110).
- L-Homoserine => O-Succinyl-L-homoserine. Succinyl-CoA + L-Homoserine <=> CoA + O-Succinyl-L-homoserine (R01777, EC 2.3.1.46). Catalysed by homoserine O-acetyltransferase/O-succinyltransferase: metX (OTERR_01050).
- Alkanesulfonate => Sulfite. Alkanesulfonate + Reduced FMN + Oxygen <=> Aldehyde + FMN + Sulfite + H2O (R07210, EC 1.14.14.5). Catalysed by FMN reductase: ssuE (OTERR_11290); alkanesulfonate monooxygenase: ssuD (OTERR_11270).
- Methanesulfonic acid => Sulfite. Methanesulfonic acid + Reduced FMN + Oxygen <=> FMN + Sulfite + H2O + Formaldehyde (R10206, EC 1.14.14.34, 1.14.14.5). Catalysed by FMN reductase: ssuE; alkanesulfonate monooxygenase: ssuD.

Other genes on the map:
- cysA (OTERR_05660): sulfate/thiosulfate transport system ATP-binding protein [K02045; EC 7.3.2.3]
- cysT (OTERR_05640): sulfate/thiosulfate transport system permease protein [K02046]
- cysW (OTERR_05650): sulfate/thiosulfate transport system permease protein [K02047]
- cysP (OTERR_05630): sulfate/thiosulfate transport system substrate-binding protein [K02048]
- ssuA (OTERR_11260): sulfonate ABC transporter substrate-binding protein [K15553]
- cysP (OTERR_18660): sulfate/thiosulfate transport system substrate-binding protein [K23163]

Name of this pathway: Sulfur metabolism - Oryzomicrobium terrae
KEGG pathway otr00920
Class: Metabolism > Energy metabolism

Sulfur is an essential element for life and the metabolism of organic sulfur compounds plays an important role in the global sulfur cycle. Sulfur occurs in various oxidation states ranging from +6 in sulfate to -2 in sulfide (H2S). Sulfate reduction can occur in both an energy consuming assimilatory pathway and an energy producing dissimilatory pathway. The assimilatory pathway, which is found in a wide range of organisms, produces reduced sulfur compounds for the biosynthesis of S-containing amino acids and does not lead to direct excretion of sulfide. In the dissimilatory pathway, which is restricted to obligatory anaerobic bacterial and archaeal lineages, sulfate (or sulfur) is the terminal electron acceptor of the respiratory chain producing large quantities of inorganic sulfide. Both pathways start from the activation of sulfate by reaction with ATP to form adenylyl sulfate (APS). In the assimilatory pathway APS is converted to 3'-phosphoadenylyl sulfate (PAPS) and then reduced to sulfite, and sulfite is further reduced to sulfide by the assimilatory sulfite reductase. In the dissimilatory pathway APS is directly reduced to sulfite, and sulfite is further reduced to sulfide by the dissimilatory sulfite reductase. The capacity for oxidation of sulfur is quite widespread among bacteria and archaea, comprising phototrophs and chemolithoautotrophs. The SOX (sulfur-oxidation) system is a well-known sulfur oxidation pathway and is found in both photosynthetic and non-photosynthetic sulfur-oxidizing bacteria. Green sulfur bacteria and purple sulfur bacteria carry out anoxygenic photosynthesis with reduced sulfur compounds such as sulfide and elemental sulfur, as well as thiosulfate (in some species with the SOX system), as the electron donor for photoautotrophic growth. In some chemolithoautotrophic sulfur oxidizers (such as Thiobacillus denitrificans), it has been suggested that dissimilatory sulfur reduction enzymes operate in the reverse direction, forming a sulfur oxidation pathway from sulfite to APS and then to sulfate.

Modules complete in this genome:
- Cysteine biosynthesis, serine => cysteine (M00021)
- Sulfur oxidation, SOX system, thiosulfate => sulfate (M00595)
- Sulfide oxidation, sulfide => sulfur (M00985)
